A KEGG organism pathway
Organism: Treponema phagedenis (Prokaryotes > Bacteria > Spirochaetota > Treponema)
Projected from a reference pathway through KEGG orthologs, so not all of it need apply to this organism.

Reaction sequence 1 (genes listed for only part of it)
1. D-Glucose 1-phosphate => ADP-glucose. ATP + D-Glucose 1-phosphate <=> Diphosphate + ADP-glucose (R00948, EC 2.7.7.27). Catalysed by glucose-1-phosphate adenylyltransferase: FUT81_14535.
2. ADP-glucose => Amylose. ADP-glucose + Amylose <=> ADP + Amylose (R02421, EC 2.4.1.21). Catalysed by starch synthase: FUT81_11980, glgA (FUT81_12155).
3. Amylose => Starch. Reaction R02110. No gene is listed for this step.
4. Starch => Maltodextrin. Starch + n H2O <=> (n+1) Maltodextrin (R11261, EC 3.2.1.68). Catalysed by isoamylase: glgX (FUT81_00065).
5. Maltodextrin <=> 1-alpha-D-[(1->4)-alpha-D-Glucosyl](n-1)-alpha-D-glucopyranoside. Reaction R01824. No gene is listed for this step.
6. 1-alpha-D-[(1->4)-alpha-D-Glucosyl](n-1)-alpha-D-glucopyranoside => alpha,alpha-Trehalose. Reaction R11256. No gene is listed for this step.

Reaction sequence 2
1. Starch => D-Glucose 1-phosphate. Starch + Orthophosphate <=> Amylose + D-Glucose 1-phosphate (R02111, EC 2.4.1.1). Catalysed by glycogen phosphorylase: FUT81_14530; 4-alpha-glucanotransferase: malQ (FUT81_06105), FUT81_06420.
2. D-Glucose 1-phosphate <=> D-Glucose 6-phosphate (R08639, EC 5.4.2.2). Catalysed by phosphoglucomutase: FUT81_01730, FUT81_06620.

Further reactions
  D-Glucose => D-Glucose 6-phosphate. ATP + D-Glucose <=> ADP + D-Glucose 6-phosphate (R00299, EC 2.7.1.1). Catalysed by hexokinase: FUT81_00670.
  D-Glucose 6-phosphate <=> D-Fructose 6-phosphate (R00771, EC 5.3.1.9). Catalysed by glucose-6-phosphate isomerase: FUT81_13840.
  6-Phospho-beta-D-glucosyl-(1,4)-D-glucose => D-Glucose 6-phosphate + D-Glucose. 6-Phospho-beta-D-glucosyl-(1,4)-D-glucose + H2O <=> D-Glucose + D-Glucose 6-phosphate (R00839, EC 3.2.1.86). Catalysed by 6-phospho-beta-glucosidase: FUT81_06355.
  Maltose => D-Glucose + Amylose. Amylose + n D-Glucose <=> n Maltose (R05196, EC 2.4.1.25). Catalysed by 4-alpha-glucanotransferase: malQ, FUT81_06420.
  D-Fructose => D-Fructose 6-phosphate. ATP + D-Fructose <=> ADP + D-Fructose 6-phosphate (R00760, EC 2.7.1.1). Catalysed by hexokinase: FUT81_00670.
  Sucrose => Sucrose 6-phosphate. Sucrose + Protein N(pi)-phospho-L-histidine <=> Sucrose 6-phosphate + Protein histidine (R00811, EC 2.7.1.211). Catalysed by sucrose PTS system EIIBCA or EIIBC component: FUT81_00760.

Name of this pathway: Starch and sucrose metabolism - Treponema phagedenis
KEGG pathway tphg00500
Class: Metabolism > Carbohydrate metabolism
